Pathway: Ether lipid metabolism - Streptomyces solicamelliae
KEGG pathway ssoc00565
Organism: Streptomyces solicamelliae (Prokaryotes > Bacteria > Actinomycetota > Streptomyces)
The steps and any description are KEGG's general ones. This genome's genes are matched to them by orthology.
Class: Metabolism > Lipid metabolism

Reactions
- Acylglycerone phosphate => O-Alkylglycerone phosphate. Acylglycerone phosphate + Long-chain alcohol <=> O-Alkylglycerone phosphate + Long-chain acid anion (R04311, EC 2.5.1.26). Catalysed by alkyldihydroxyacetonephosphate synthase: ABZO31_00580, ABZO31_33220.

Other genes on the map
- ABZO31_09940: phosphocholine-specific phospholipase
